A KEGG organism pathway
Organism: Microbulbifer bruguierae (Prokaryotes > Bacteria > other Gammaproteobacteria > Microbulbifer)
Projected from a reference pathway through KEGG orthologs, so not all of it need apply to this organism.

Reactions:
2-(1,2-Epoxy-1,2-dihydrophenyl)acetyl-CoA <=> 2-Oxepin-2(3H)-ylideneacetyl-CoA (R09837, EC 5.3.3.18). Catalysed by 2-(1,2-epoxy-1,2-dihydrophenyl)acetyl-CoA isomerase: PVT68_03850.
3-Oxo-5,6-dehydrosuberyl-CoA => 5-Carboxy-2-pentenoyl-CoA. 3-Oxo-5,6-dehydrosuberyl-CoA + CoA <=> 5-Carboxy-2-pentenoyl-CoA + Acetyl-CoA (R09839, EC 2.3.1.223). Catalysed by 2-(1,2-epoxy-1,2-dihydrophenyl)acetyl-CoA isomerase: PVT68_03850.
Phenylpyruvate <=> L-Phenylalanine. L-Phenylalanine + 2-Oxoglutarate <=> Phenylpyruvate + L-Glutamate (R00694, EC 2.6.1.1, 2.6.1.9). Catalysed by aspartate aminotransferase: PVT68_00890; histidinol-phosphate aminotransferase: hisC (PVT68_15255), PVT68_09625.
Phenylpyruvate => 2-Hydroxyphenylacetate. Phenylpyruvate + Oxygen <=> 2-Hydroxyphenylacetate + CO2 (R01372, EC 1.13.11.27). Catalysed by 4-hydroxyphenylpyruvate dioxygenase: hppD (PVT68_10675).
L-Phenylalanine => 2-Phenylacetamide. L-Phenylalanine + Oxygen <=> 2-Phenylacetamide + CO2 (R00698, EC 1.11.1.21). Catalysed by catalase-peroxidase: katG (PVT68_15040), katG (PVT68_01340), katG (PVT68_03340).
L-Phenylalanine => L-Tyrosine. Tetrahydrobiopterin + L-Phenylalanine + Oxygen <=> Dihydrobiopterin + L-Tyrosine + H2O (R01795, EC 1.14.16.1). Catalysed by phenylalanine-4-hydroxylase: phhA (PVT68_01230).
Phenylethyl alcohol <=> Phenylacetaldehyde. Phenylethyl alcohol + NAD+ <=> Phenylacetaldehyde + NADH + H+ (R02611, EC 1.1.1.90). Catalysed by aryl-alcohol dehydrogenase: PVT68_03895.

This pathway is Phenylalanine metabolism - Microbulbifer bruguierae.
KEGG pathway mbrg00360
Class: Metabolism > Amino acid metabolism
